Propanoyl-CoA Degradation (SMP0479450)

Organism: Providencia rustigianii DSM 4541
Category: Metabolite Pathway / Metabolic
Propagated by homology from SMP0002069

Description
The degradation of propanoyl-CoA starts with propanoyl-CoA undergoing a decarboxylase reaction by reacting with hydrogen carbonate and ATP resulting in the release of a phosphate, an ADP, a hydrogen ion and an S-methylmalonyl-CoA. This compound in turn reacts through an epimerase reaction resulting in the release of a R-methylmalonyl-CoA. This compound in turn can undergo a reversible reaction through a methylmalonyl-CoA mutase resulting in the release of a succinyl-CoA. This compound can be converted back to R-methylmalonyl-CoA through a methylmalonyl-CoA mutase. Methylmalonyl-CoA can then be converted into propanoyl-CoA through a methylmalonyl CoA decarboxylase . This compound in turn reacts with a succinate through a propionyl-CoA succinate CoA transferase resulting in the release of a propanoate and a succinyl-CoA.

Proteins
GTP pyrophosphokinase

Genes in the diagram
PROVRUST_07130

Compounds and other labels in the diagram
Adenosine diphosphate; Adenosine triphosphate; Adenosylcobalamin; Carbon dioxide; Hydrogen carbonate; Hydrogen Ion; Phosphate; Propionic acid; Propionyl-CoA; Protein; R-Methylmalonyl-CoA; S-Methylmalonyl-CoA; Succinic acid; Succinyl-CoA